MapMan bin: Protein modification > hydroxylation
Species: Zostera marina
Database: MapMan bin assignment (PLAZA 5.0)
Identifier: 18.9
Parent bin: Protein modification
Child terms with annotated genes: Protein modification > hydroxylation > prolyl hydroxylase (13)

Protein modification > hydroxylation > prolyl hydroxylase (13):
Zosma01g27000, Zosma02g25590, Zosma03g21400, Zosma04g04680, Zosma04g04690, Zosma05g07750, Zosma05g14700, Zosma05g14870, Zosma05g14890, Zosma05g24300, Zosma06g23390, Zosma06g23400, Zosma06g23410
